Path2Models BMID000000141859: Carbon fixation pathways in prokaryotes
Organism: Malassezia globosa (strain ATCC MYA-4612 / CBS 7966)
22 reactions and 35 genes.
The model assigns no subsystems; reactions are grouped by the KEGG pathway of their KEGG reaction, so a group may be only a fragment of its pathway. Arrows are two-way because the pipeline did not curate directions.

- ADP + phosphate + succinyl-CoA(5-) <-> CoA + succinate(2-) + ATP in the intracellular. Succinate:CoA ligase (ADP-forming) (EC 6.2.1.4, 6.2.1.5), encoded by MGL_2351 or MGL_3165.
- H(+) + succinate(2-) + FAD <-> H(+) + FADH2 + fumarate(2-) in the intracellular. Succinate:(acceptor) oxidoreductase (EC 1.3.5.1, 1.3.99.1), encoded by MGL_0528 or MGL_2021 or MGL_3104 or MGL_3463.
- H2O + fumarate(2-) <-> (S)-malate in the intracellular. (S)-malate hydro-lyase (fumarate-forming) (EC 4.2.1.2), encoded by MGL_1776.
- H(+) + NADH(2-) + oxaloacetate <-> NAD(+) + (S)-malate in the intracellular. (S)-malate:NAD+ oxidoreductase (EC 1.1.1.299, 1.1.1.37, 1.1.1.38), encoded by MGL_2703 or MGL_3809.
- H(+) + NADH(2-) + acetoacetyl-CoA(4-) <-> (S)-3-hydroxybutanoyl-CoA(4-) + NAD(+) in the intracellular. (S)-3-Hydroxybutanoyl-CoA:NAD+ oxidoreductase (EC 1.1.1.157, 1.1.1.211, 1.1.1.35), encoded by MGL_2947.
- H(+) + NADH(2-) + (6R)-5,10-methylenetetrahydrofolate <-> 5-methyltetrahydrofolate(2-) + NAD(+) in the intracellular. 5-methyltetrahydrofolate:NAD+ oxidoreductase (EC 1.5.1.20), encoded by MGL_3526 or MGL_3786.
- H2O + cis-aconitate(3-) <-> isocitrate(3-) in the intracellular. isocitrate hydro-lyase (cis-aconitate-forming) (EC 4.2.1.3), encoded by MGL_4035.
- CO(2) + 2-oxoglutarate + NADPH <-> NADP(+) + isocitrate(3-) in the intracellular. Isocitrate:NADP+ oxidoreductase (decarboxylating) (EC 1.1.1.42), encoded by MGL_1821 or MGL_0301 or MGL_0302.
- H(+) + 3-oxopropanoate + NADPH <-> NADP(+) + 3-hydroxypropanoate in the intracellular. 3-hydroxypropionate:NADP+ oxidoreductase (EC 1.1.1.-, 1.1.1.298), encoded by MGL_0186.
- (6R)-5,10-methylenetetrahydrofolate + NADP(+) <-> (6R)-5,10-methenyltetrahydrofolate + NADPH in the intracellular. 5,10-methylenetetrahydrofolate:NADP+ oxidoreductase (EC 1.5.1.5), encoded by MGL_2903 or MGL_3825.
- H2O + (6R)-5,10-methenyltetrahydrofolate <-> H(+) + 10-formyltetrahydrofolate(2-) in the intracellular. 5,10-Methenyltetrahydrofolate 5-hydrolase (decyclizing) (EC 3.5.4.9, 6.3.4.3), encoded by MGL_2903.
- ATP + formate + (6S)-5,6,7,8-tetrahydrofolate <-> 10-formyltetrahydrofolate(2-) + ADP + phosphate in the intracellular. Formate:tetrahydrofolate ligase (ADP-forming) (EC 3.5.4.9, 6.3.4.3), encoded by MGL_2903 or MGL_0649 or MGL_1152.
- H2O + cis-aconitate(3-) <-> citrate in the intracellular. citrate hydro-lyase (cis-aconitate-forming) (EC 4.2.1.3, 4.2.1.4), encoded by MGL_4035.
- CoA + citrate + ATP <-> acetyl-CoA(4-) + oxaloacetate + ADP + phosphate in the intracellular. acetyl-CoA:oxaloacetate C-acetyltransferase [(pro-S)-carboxymethyl-forming, ADP-phosphorylating] (EC 2.3.3.8, 4.1.3.6), encoded by MGL_0320.
- diphosphate(3-) + AMP + acetyl-CoA(4-) <-> CoA + acetate + ATP in the intracellular. Acetate:CoA ligase (AMP-forming) (EC 6.2.1.1), encoded by MGL_0349.
- CoA + acetoacetyl-CoA(4-) <-> 2 acetyl-CoA(4-) in the intracellular. Acetyl-CoA:acetyl-CoA C-acetyltransferase (EC 2.3.1.16, 2.3.1.9), encoded by MGL_0566.
- H(+) + malonyl-CoA(5-) + ADP + phosphate <-> acetyl-CoA(4-) + ATP + bicarbonate in the intracellular. Acetyl-CoA:carbon-dioxide ligase (ADP-forming) (EC 6.4.1.2), encoded by MGL_3561 or MGL_4140.
- pyruvate + ATP + bicarbonate <-> H(+) + oxaloacetate + ADP + phosphate in the intracellular. Pyruvate:carbon-dioxide ligase (ADP-forming) (EC 6.4.1.1), encoded by MGL_2649.
- H(+) + oxaloacetate + phosphate <-> CO(2) + H2O + phosphoenolpyruvate in the intracellular. phosphate:oxaloacetate carboxy-lyase (adding phosphate;phosphoenolpyruvate-forming) (EC 4.1.1.31), encoded by MGL_1615.
- H(+) + CO(2) + reduced ferredoxin + acetyl-CoA(4-) <-> CoA + oxidized ferredoxin + pyruvate in the intracellular. pyruvate:ferredoxin 2-oxidoreductase (CoA-acetylating) (EC 1.2.7.-, 1.2.7.1), encoded by MGL_0893 or MGL_0980 or MGL_2023 or MGL_2210.
- 2 H(+) + CO(2) + 2 reduced ferredoxin + succinyl-CoA(5-) <-> CoA + 2 oxidized ferredoxin + 2-oxoglutarate in the intracellular. 2-oxoglutarate:ferredoxin oxidoreductase (decarboxylating) (EC 1.2.7.3), encoded by MGL_0980 or MGL_1190 or MGL_3132.
- H2O + pyruvate + ATP <-> 2 H(+) + AMP + phosphoenolpyruvate + phosphate in the intracellular. ATP:pyruvate,water phosphotransferase (EC 2.7.9.2), encoded by MGL_3294.